Protein modification > targeting peptide maturation > mitochondrion > MPP mitochondrial signal peptidase heterodimer > subunit beta
Oryza sativa Japonica Group, MapMan bin assignment (MapMan store resource 541)

Identifier: 18.11.2.2.2
Parent bin: Protein modification > targeting peptide maturation > mitochondrion > MPP mitochondrial signal peptidase heterodimer

Genes assigned to this bin (2):
- LOC4325930 (probable mitochondrial-processing peptidase subunit beta, mitochondrial)
- LOC4332040 (probable mitochondrial-processing peptidase subunit beta, mitochondrial)
